Carbohydrate-active enzymes of one genome, by CAZy family (locus or protein name [GenBank protein]).
GlycosylTransferases (GT) in 3 proteins

GT2
  COR49_02780 [UJB24638.1]
  COR49_00315 [UJB24250.1]
  COR49_02440 [UJB24582.1]

The entry described above is Mycoplasmopsis bovis KRB1.